Organism: Elaeis guineensis
Source: MapMan bin assignment (PLAZA 5.0)

Endoplasmic reticulum-plasma membrane transfer (8):
p5.00_sc00069_p0051 p5.00_sc00013_p0183 p5.00_sc00071_p0098 p5.00_sc02348_p0001 p5.00_sc00099_p0034 p5.00_sc00205_p0036 p5.00_sc00075_p0101 p5.00_sc00014_p0075

Endoplasmic reticulum-plastid transfer (27):
p5.00_sc00001_p0076, p5.00_sc00003_p0031, p5.00_sc00003_p0322, p5.00_sc00003_p0323, p5.00_sc00007_p0179, p5.00_sc00007_p0180, p5.00_sc00008_p0250, p5.00_sc00010_p0160, p5.00_sc00012_p0166, p5.00_sc00014_p0222, p5.00_sc00023_p0044, p5.00_sc00023_p0045, p5.00_sc00028_p0080, p5.00_sc00033_p0128, p5.00_sc00036_p0147, p5.00_sc00039_p0145, p5.00_sc00042_p0152, p5.00_sc00063_p0053, p5.00_sc00069_p0071, p5.00_sc00114_p0016, p5.00_sc00122_p0019, p5.00_sc00129_p0005, p5.00_sc00177_p0001, p5.00_sc00188_p0016, p5.00_sc00271_p0014,
p5.00_sc00334_p0005, p5.00_sc00490_p0002

Fatty acid export protein (5):
p5.00_sc00003_p0316, p5.00_sc00015_p0048, p5.00_sc00038_p0090, p5.00_sc00128_p0047, p5.00_sc00313_p0003

Peroxisomal fatty acid transporter (4):
p5.00_sc00012_p0206, p5.00_sc00045_p0141, p5.00_sc00051_p0033, p5.00_sc00051_p0035

Fatty acid transporter (1):
p5.00_sc00028_p0014

MapMan bin: Lipid metabolism > lipid trafficking
Identifier: 5.8
Parent bin: Lipid metabolism
Child terms with annotated genes: Lipid metabolism > lipid trafficking > endoplasmic reticulum-plasma membrane lipid transfer (8); Lipid metabolism > lipid trafficking > endoplasmic reticulum-plastid lipid transfer (27); Lipid metabolism > lipid trafficking > fatty acid export protein (FAX) (5); Lipid metabolism > lipid trafficking > peroxisomal fatty acid transporter (PXA1) (4); Lipid metabolism > lipid trafficking > fatty acid transporter (ABCA) (1)
